GDP-alpha-D-mannose biosynthesis in Rarobacter faecitabidus

Class: Nucleotide-sugar biosynthesis. Proteins placed by automatic annotation (unreviewed entries).

Other members. Genes: FB461_2115 (A0A542ZAS1)
